# Phenylalanine metabolism - Scytonema sp. HK-05
KEGG pathway scyt00360
Organism: Scytonema sp. HK-05 (Prokaryotes > Bacteria > Cyanobacteriota > Scytonema)
Derived from the reference map by orthology, which does not show that the pathway is active here.
Class: Metabolism > Amino acid metabolism

Reactions
  Phenylpyruvate <=> L-Phenylalanine. L-Phenylalanine + 2-Oxoglutarate <=> Phenylpyruvate + L-Glutamate (R00694, EC 2.6.1.1, 2.6.1.9). Catalysed by aspartate aminotransferase: SAMD_55670; histidinol-phosphate aminotransferase: SAMD_12780, SAMD_36340.
  Phenylpyruvate => 2-Hydroxyphenylacetate. Phenylpyruvate + Oxygen <=> 2-Hydroxyphenylacetate + CO2 (R01372, EC 1.13.11.27). Catalysed by 4-hydroxyphenylpyruvate dioxygenase: SAMD_51370.
  Phenylpyruvate <=> 2-Hydroxy-3-phenylpropenoate (R01378, EC 5.3.2.1). Catalysed by phenylpyruvate tautomerase: SAMD_25110.
  2-Phenylacetamide => Phenylacetic acid. 2-Phenylacetamide + H2O <=> Phenylacetic acid + Ammonia (R02540, EC 3.5.1.4). Catalysed by amidase: SAMD_26050, SAMD_42000.
  L-Phenylalanine => Phenethylamine. L-Phenylalanine <=> Phenethylamine + CO2 (R00699, EC 4.1.1.28). Catalysed by aromatic-L-amino-acid/L-tryptophan decarboxylase: SAMD_60580.
  Phenethylamine <=> Phenylacetaldehyde. Phenethylamine + Oxygen + H2O <=> Phenylacetaldehyde + Ammonia + Hydrogen peroxide (R02613, EC 1.4.3.4). Catalysed by monoamine oxidase: SAMD_08820, SAMD_20420, SAMD_54070, SAMD_63800, SAMD_66640.
